One subsystem of KBase model GCF_000725425.1, a genome-scale metabolic model of Palaeococcus pacificus DY20341: 10 reactions.
The model file names no subsystems; reactions are grouped by the subsystem or pathway that their identifiers have in BiGG, VMH, KEGG or MetaCyc, so a group may be only a fragment of its pathway.

reaction | equation | compartment | EC | gene rule | PMID
Phosphoenolpyruvate:D-erythrose-4-phosphate C-(1-carboxyvinyl)transferase (phosphate hydrolysing, 2-carboxy-2-oxoethyl-forming) | H2O + Phosphoenolpyruvate + D-Erythrose4-phosphate => Phosphate + DAHP | cytosol | 2.5.1.54, 4.1.2.15 | - | -
2-Dehydro-3-deoxy-D-arabino-heptonate 7-phosphate phosphate-lyase (cyclyzing) | DAHP => Phosphate + 5-Dehydroquinate | cytosol | 4.2.3.4 | - | -
3-Dehydroquinate hydro-lyase | 5-Dehydroquinate => H2O + 3-Dehydroshikimate | cytosol | 4.2.1.10 | - | -
3-Dehydroshikimate hydro-lyase | 3-Dehydroshikimate => H2O + Protocatechuate | cytosol | 4.2.1.118 | - | -
Shikimate:NADP+ 3-oxidoreductase | NADPH + H+ + 3-Dehydroshikimate => NADP + Shikimate | cytosol | 1.1.1.25, 1.1.1.282 | - | -
ATP:shikimate 3-phosphotransferase | ATP + Shikimate => ADP + H+ + 3-phosphoshikimate | cytosol | 2.7.1.71 | - | -
Phosphoenolpyruvate:3-phosphoshikimate 5-O-(1-carboxyvinyl)-transferase | Phosphoenolpyruvate + 3-phosphoshikimate => Phosphate + 5-O--1-Carboxyvinyl-3-phosphoshikimate | cytosol | 2.5.1.19 | - | -
5-O-(1-Carboxyvinyl)-3-phosphoshikimate phosphate-lyase (chorismate-forming) | 5-O--1-Carboxyvinyl-3-phosphoshikimate => Phosphate + Chorismate | cytosol | 4.2.3.5 | - | -
Chorismate pyruvatemutase | Chorismate => Prephenate | cytosol | 5.4.99.5 | - | -
prephenate hydro-lyase (decarboxylating; phenylpyruvate-forming) | H+ + Prephenate => H2O + CO2 + Phenylpyruvate | cytosol | 4.2.1.51, 4.2.1.91 | - | -

Subsystem: Phenylalanine, tyrosine and tryptophan biosynthesis